Tetrahydrofolate interconversion in Elsinoe batatas

Class: One-carbon metabolism. Proteins placed by automatic annotation (unreviewed entries).

Member: glycine hydroxymethyltransferase (EC 2.1.2.1). Genes: KVT40_001667 (A0A8K0L8G3), KVT40_008990 (A0A8K0PFY0)
  (6R)-5,10-methylene-5,6,7,8-tetrahydrofolate + glycine + H2O = (6S)-5,6,7,8-tetrahydrofolate + L-serine [RHEA:15481]
Member: formate--tetrahydrofolate ligase (EC 6.3.4.3). Genes: KVT40_007018 (A0A8K0KXN9)
  (6S)-5,6,7,8-tetrahydrofolate + formate + ATP = (6R)-10-formyltetrahydrofolate + ADP + phosphate [RHEA:20221]
Other members. Genes: KVT40_004456 (A0A8K0LAB2), KVT40_000768 (A0A8K0LGB0)
